Protein translocation > chloroplast > outer envelope insertion system > chaperone (AKR2)
Salvia bowleyana, MapMan bin assignment (PLAZA 5.0)

Identifier: 23.1.1.1
Parent bin: Protein translocation > chloroplast > outer envelope insertion system

Genes assigned to this bin (2):
- SalBow5G1968
- SalBow6G2707
